Clusters of the STRING functional association network
Organism: Solanum tuberosum

Aromatic amino acid family biosynthetic process, and Histidine metabolic process: M0ZM24_SOLTU, M0ZP09_SOLTU, M0ZVT8_SOLTU, M0ZYC7_SOLTU, M0ZZU7_SOLTU, M1A2Z6_SOLTU, M1A330_SOLTU, M1A9Z3_SOLTU, M1AFJ9_SOLTU, M1AFR8_SOLTU, M1AJ40_SOLTU, M1ANA5_SOLTU, M1APQ1_SOLTU, M1APR5_SOLTU, M1ASN8_SOLTU, M1AXT4_SOLTU, M1B7W3_SOLTU, M1BB91_SOLTU, M1BC23_SOLTU, M1BDG5_SOLTU, M1BQ56_SOLTU, M1BRM6_SOLTU, M1BSW8_SOLTU, M1C0K5_SOLTU, M1C508_SOLTU, M1C808_SOLTU, M1C9E1_SOLTU, M1CBT8_SOLTU, M1CER0_SOLTU, M1CGC9_SOLTU, M1CJW6_SOLTU, M1CKV9_SOLTU, M1CRF1_SOLTU, M1CS66_SOLTU, M1CUC6_SOLTU, M1CY95_SOLTU, M1D1C6_SOLTU, M1D3R4_SOLTU, M1D6F0_SOLTU, M1D7D0_SOLTU, M1D888_SOLTU, M1D978_SOLTU, M1DC23_SOLTU, M1DHI0_SOLTU, M1DL00_SOLTU, M1DQ21_SOLTU, M1DQ74_SOLTU, M1DUI4_SOLTU, SHKA
Aromatic amino acid family biosynthetic process: M0ZM24_SOLTU, M0ZP09_SOLTU, M0ZVT8_SOLTU, M0ZYC7_SOLTU, M1A2Z6_SOLTU, M1A9Z3_SOLTU, M1AFR8_SOLTU, M1AJ40_SOLTU, M1ANA5_SOLTU, M1ASN8_SOLTU, M1AXT4_SOLTU, M1B7W3_SOLTU, M1BB91_SOLTU, M1BC23_SOLTU, M1BDG5_SOLTU, M1BRM6_SOLTU, M1BSW8_SOLTU, M1C808_SOLTU, M1C9E1_SOLTU, M1CER0_SOLTU, M1CGC9_SOLTU, M1CJW6_SOLTU, M1CKV9_SOLTU, M1CS66_SOLTU, M1CUC6_SOLTU, M1D1C6_SOLTU, M1D3R4_SOLTU, M1D6F0_SOLTU, M1D888_SOLTU, M1DQ74_SOLTU, SHKA
Tryptophan biosynthetic process, and Chorismate synthase: M0ZM24_SOLTU, M0ZP09_SOLTU, M0ZYC7_SOLTU, M1AFR8_SOLTU, M1AJ40_SOLTU, M1ANA5_SOLTU, M1ASN8_SOLTU, M1B7W3_SOLTU, M1BB91_SOLTU, M1BRM6_SOLTU, M1C9E1_SOLTU, M1CJW6_SOLTU, M1CKV9_SOLTU, M1CS66_SOLTU, M1CUC6_SOLTU, M1D3R4_SOLTU, M1D6F0_SOLTU
Tryptophan biosynthetic process: M0ZYC7_SOLTU, M1AFR8_SOLTU, M1ANA5_SOLTU, M1ASN8_SOLTU, M1B7W3_SOLTU, M1BRM6_SOLTU, M1CKV9_SOLTU, M1CS66_SOLTU, M1CUC6_SOLTU, M1D3R4_SOLTU
Anthranilate synthase component I, N-terminal, and Anthranilate phosphoribosyltransferase activity: M0ZYC7_SOLTU, M1AFR8_SOLTU, M1BRM6_SOLTU, M1CKV9_SOLTU, M1D3R4_SOLTU
Chorismate synthase, and Chorismate mutase activity: M0ZM24_SOLTU, M1AJ40_SOLTU, M1BB91_SOLTU, M1C9E1_SOLTU, M1CJW6_SOLTU
3-phosphoshikimate 1-carboxyvinyltransferase activity, and Shikimate kinase: M0ZVT8_SOLTU, M1A2Z6_SOLTU, M1A9Z3_SOLTU, M1AXT4_SOLTU, M1BDG5_SOLTU, M1C808_SOLTU, M1CGC9_SOLTU
Histidine metabolic process, and ATP-dependent chromatin remodeler activity: M0ZZU7_SOLTU, M1A330_SOLTU, M1AFJ9_SOLTU, M1APQ1_SOLTU, M1BQ56_SOLTU, M1C0K5_SOLTU, M1C508_SOLTU, M1CBT8_SOLTU, M1CRF1_SOLTU, M1CY95_SOLTU, M1D978_SOLTU, M1DC23_SOLTU, M1DHI0_SOLTU, M1DL00_SOLTU, M1DQ21_SOLTU
Histidine metabolic process, and SNF2, N-terminal: M0ZZU7_SOLTU, M1A330_SOLTU, M1AFJ9_SOLTU, M1APQ1_SOLTU, M1C0K5_SOLTU, M1C508_SOLTU, M1CBT8_SOLTU, M1CRF1_SOLTU, M1CY95_SOLTU, M1DC23_SOLTU
Histidine biosynthesis, and Nitrogen regulatory PII-like, alpha/beta: M0ZZU7_SOLTU, M1C0K5_SOLTU, M1C508_SOLTU, M1CBT8_SOLTU, M1CY95_SOLTU
Valine, leucine and isoleucine biosynthesis, and Pyridoxal-phosphate dependent enzyme: M0ZHA0_SOLTU, M0ZIG6_SOLTU, M0ZML7_SOLTU, M0ZMP2_SOLTU, M0ZXQ2_SOLTU, M0ZY91_SOLTU, M1A0B7_SOLTU, M1A1C5_SOLTU, M1A1M4_SOLTU, M1A1M6_SOLTU, M1A534_SOLTU, M1A8R5_SOLTU, M1AAA1_SOLTU, M1ADA6_SOLTU, M1ATS2_SOLTU, TD-2, M1AZW4_SOLTU, M1B1N3_SOLTU, M1B536_SOLTU, M1B547_SOLTU, M1B556_SOLTU, M1B632_SOLTU, M1B633_SOLTU, M1B638_SOLTU, M1BC49_SOLTU, M1BCJ8_SOLTU, BCAT1, M1BHK0_SOLTU, M1BNJ2_SOLTU, M1BTT7_SOLTU, BCAT2, M1C0E0_SOLTU, M1C0M0_SOLTU, M1C4N9_SOLTU, M1C8F8_SOLTU, M1CJB8_SOLTU, M1CQR0_SOLTU, M1CS94_SOLTU, M1CSJ1_SOLTU, M1CVD2_SOLTU, M1CZ78_SOLTU, M1D0D3_SOLTU, M1D0I5_SOLTU, AHAS, M1E0W4_SOLTU, CYSK_SOLTU, TS
Valine, leucine and isoleucine biosynthesis, and Serine O-acetyltransferase: M0ZHA0_SOLTU, M0ZML7_SOLTU, M0ZMP2_SOLTU, M0ZXQ2_SOLTU, M1A0B7_SOLTU, M1A1C5_SOLTU, M1A1M4_SOLTU, M1A1M6_SOLTU, M1A534_SOLTU, M1A8R5_SOLTU, M1AAA1_SOLTU, M1ADA6_SOLTU, M1ATS2_SOLTU, TD-2, M1AZW4_SOLTU, M1B1N3_SOLTU, M1B536_SOLTU, M1B556_SOLTU, M1B632_SOLTU, M1B638_SOLTU, M1BC49_SOLTU, M1BCJ8_SOLTU, BCAT1, M1BHK0_SOLTU, M1BNJ2_SOLTU, M1BTT7_SOLTU, BCAT2, M1C0E0_SOLTU, M1C4N9_SOLTU, M1C8F8_SOLTU, M1CJB8_SOLTU, M1CQR0_SOLTU, M1CS94_SOLTU, M1CSJ1_SOLTU, M1CVD2_SOLTU, M1CZ78_SOLTU, M1D0D3_SOLTU, M1D0I5_SOLTU, AHAS, M1E0W4_SOLTU, CYSK_SOLTU, TS
Valine, leucine and isoleucine biosynthesis: M0ZXQ2_SOLTU, M1A1M4_SOLTU, M1A1M6_SOLTU, M1A8R5_SOLTU, M1AAA1_SOLTU, M1ADA6_SOLTU, TD-2, M1AZW4_SOLTU, M1B1N3_SOLTU, M1B638_SOLTU, M1BC49_SOLTU, M1BCJ8_SOLTU, BCAT1, M1BNJ2_SOLTU, M1BTT7_SOLTU, BCAT2, M1C4N9_SOLTU, M1C8F8_SOLTU, M1CJB8_SOLTU, M1CQR0_SOLTU, M1CS94_SOLTU, M1CSJ1_SOLTU, M1D0D3_SOLTU, AHAS
Valine, leucine and isoleucine biosynthesis: M1A1M4_SOLTU, M1A1M6_SOLTU, M1AAA1_SOLTU, M1ADA6_SOLTU, TD-2, M1AZW4_SOLTU, M1B638_SOLTU, M1BC49_SOLTU, M1BCJ8_SOLTU, BCAT1, M1BNJ2_SOLTU, M1BTT7_SOLTU, BCAT2, M1C4N9_SOLTU, M1CQR0_SOLTU, M1CSJ1_SOLTU, AHAS
Dehydratase family, and 2-isopropylmalate synthase activity: M1A1M4_SOLTU, M1B638_SOLTU, BCAT1, M1BNJ2_SOLTU, M1C4N9_SOLTU, M1CSJ1_SOLTU
Valine biosynthetic process, and Threonine dehydratase, biosynthetic: M1AAA1_SOLTU, M1ADA6_SOLTU, TD-2, M1AZW4_SOLTU, M1BC49_SOLTU, M1BTT7_SOLTU, M1CQR0_SOLTU, AHAS
Pyridoxal-phosphate dependent enzyme, and Serine O-acetyltransferase: M0ZHA0_SOLTU, M0ZMP2_SOLTU, M1A0B7_SOLTU, M1A1C5_SOLTU, M1A534_SOLTU, M1B556_SOLTU, M1B632_SOLTU, M1BHK0_SOLTU, M1C0E0_SOLTU, M1CVD2_SOLTU, M1CZ78_SOLTU, M1E0W4_SOLTU, TS
Serine racemase activity, and Tryptophan synthase, beta chain: M1A0B7_SOLTU, M1A534_SOLTU, M1B556_SOLTU, M1B632_SOLTU, M1CVD2_SOLTU, M1CZ78_SOLTU
RidA family, and Serine racemase activity: M0ZIG6_SOLTU, M0ZY91_SOLTU, M1B547_SOLTU, M1B633_SOLTU, M1C0M0_SOLTU
Phenylalanine metabolism, and Aromatic amino acid family biosynthetic process, prephenate pathway: M0ZXZ3_SOLTU, ASN1, M1A3G5_SOLTU, M1A8L1_SOLTU, M1AAG0_SOLTU, M1ABY9_SOLTU, M1ADV5_SOLTU, M1AG73_SOLTU, M1AJR7_SOLTU, M1AQQ4_SOLTU, M1AR83_SOLTU, M1ARH8_SOLTU, M1B3P9_SOLTU, M1B6L7_SOLTU, M1B6Z6_SOLTU, M1BD46_SOLTU, M1BHZ7_SOLTU, M1BKG2_SOLTU, M1BTA5_SOLTU, M1BWX2_SOLTU, M1BY41_SOLTU, M1BZ84_SOLTU, M1C7P4_SOLTU, M1C903_SOLTU, M1C9Z4_SOLTU, M1CCL3_SOLTU, M1CDP7_SOLTU, M1CHJ3_SOLTU, M1CHL0_SOLTU, M1CHQ6_SOLTU, M1CIQ0_SOLTU, M1CJQ7_SOLTU, M1CPA2_SOLTU, M1CU20_SOLTU, M1CU27_SOLTU, M1CXI6_SOLTU, M1D0T6_SOLTU, M1D5X5_SOLTU, PAL-2
Phenylalanine metabolism, and Prephenate dehydratase: M1A3G5_SOLTU, M1AAG0_SOLTU, M1ABY9_SOLTU, M1AG73_SOLTU, M1AJR7_SOLTU, M1AQQ4_SOLTU, M1AR83_SOLTU, M1ARH8_SOLTU, M1B3P9_SOLTU, M1B6L7_SOLTU, M1B6Z6_SOLTU, M1BD46_SOLTU, M1BHZ7_SOLTU, M1BKG2_SOLTU, M1BTA5_SOLTU, M1BWX2_SOLTU, M1BY41_SOLTU, M1BZ84_SOLTU, M1C7P4_SOLTU, M1C903_SOLTU, M1CCL3_SOLTU, M1CDP7_SOLTU, M1CHJ3_SOLTU, M1CHL0_SOLTU, M1CIQ0_SOLTU, M1CJQ7_SOLTU, M1CPA2_SOLTU, M1CU20_SOLTU, M1CU27_SOLTU, M1D0T6_SOLTU, M1D5X5_SOLTU, PAL-2
Aromatic amino acid family biosynthetic process, prephenate pathway, and Tyrosine/nicotianamine aminotransferase: M1AAG0_SOLTU, M1AJR7_SOLTU, M1AQQ4_SOLTU, M1AR83_SOLTU, M1ARH8_SOLTU, M1BD46_SOLTU, M1BHZ7_SOLTU, M1BTA5_SOLTU, M1BWX2_SOLTU, M1BY41_SOLTU, M1BZ84_SOLTU, M1C7P4_SOLTU, M1CDP7_SOLTU, M1CIQ0_SOLTU, M1CJQ7_SOLTU, M1CPA2_SOLTU, M1D0T6_SOLTU, M1D5X5_SOLTU, PAL-2
Aromatic amino acid family biosynthetic process, prephenate pathway, and Tyrosine/nicotianamine aminotransferase: M1AAG0_SOLTU, M1AJR7_SOLTU, M1BD46_SOLTU, M1BTA5_SOLTU, M1BWX2_SOLTU, M1C7P4_SOLTU, M1CDP7_SOLTU, M1CPA2_SOLTU, M1D0T6_SOLTU, M1D5X5_SOLTU, PAL-2
Prephenate dehydrogenase, and Histidinol-phosphate transaminase activity: M1BTA5_SOLTU, M1BWX2_SOLTU, M1CDP7_SOLTU, M1D0T6_SOLTU, M1D5X5_SOLTU
Tautomerase/MIF superfamily, and 4-hydroxyphenylpyruvate dioxygenase: M1AQQ4_SOLTU, M1AR83_SOLTU, M1ARH8_SOLTU, M1BHZ7_SOLTU, M1BZ84_SOLTU
Pyridoxal-phosphate binding site: M1A3G5_SOLTU, M1ABY9_SOLTU, M1AG73_SOLTU, M1B3P9_SOLTU, M1B6L7_SOLTU, M1B6Z6_SOLTU, M1BKG2_SOLTU, M1C903_SOLTU, M1CCL3_SOLTU, M1CHJ3_SOLTU, M1CHL0_SOLTU, M1CU20_SOLTU, M1CU27_SOLTU
Pyridoxal-phosphate binding site: M1ABY9_SOLTU, M1B6Z6_SOLTU, M1C903_SOLTU, M1CU20_SOLTU, M1CU27_SOLTU
Asparaginase activity, and Aspartate/other aminotransferase: ASN1, M1A8L1_SOLTU, M1ADV5_SOLTU, M1C9Z4_SOLTU, M1CXI6_SOLTU
Mixed, incl. Glycine metabolic process, and De novo IMP biosynthetic process: M0ZGQ9_SOLTU, M0ZGX0_SOLTU, M0ZKC3_SOLTU, M0ZKG9_SOLTU, M0ZMF8_SOLTU, M0ZMW1_SOLTU, M0ZNK9_SOLTU, M0ZPT4_SOLTU, M0ZQ41_SOLTU, M0ZQ56_SOLTU, M0ZQ61_SOLTU, M0ZRM5_SOLTU, M1A0A3_SOLTU, M1A118_SOLTU, M1A7K0_SOLTU, M1AIT2_SOLTU, M1AN98_SOLTU, M1AP15_SOLTU, M1AQP9_SOLTU, M1AV31_SOLTU, M1B0G4_SOLTU, M1B0G6_SOLTU, M1B0U3_SOLTU, M1B782_SOLTU, M1BAA6_SOLTU, M1BBU4_SOLTU, M1BCN2_SOLTU, M1BCZ5_SOLTU, M1BJG9_SOLTU, M1BLM4_SOLTU, M1BQ55_SOLTU, M1BU30_SOLTU, M1C0P8_SOLTU, PURM, M1C4S4_SOLTU, M1C552_SOLTU, M1C711_SOLTU, M1C756_SOLTU, M1CBL9_SOLTU, M1CD88_SOLTU, M1CFN8_SOLTU, M1CHP5_SOLTU, M1CI22_SOLTU, M1CN35_SOLTU, M1CPV4_SOLTU, M1CPV6_SOLTU, M1CVE4_SOLTU, M1CXP4_SOLTU, M1D576_SOLTU, M1D8W1_SOLTU, M1DI12_SOLTU, M1DQK0_SOLTU, M1DZC4_SOLTU, GDCSP, SHMT, GDCST, Q2XPX1_SOLTU
Glycine metabolic process, and L-serine biosynthetic process: M0ZGQ9_SOLTU, M0ZGX0_SOLTU, M0ZMF8_SOLTU, M0ZPT4_SOLTU, M0ZQ61_SOLTU, M0ZRM5_SOLTU, M1A0A3_SOLTU, M1A118_SOLTU, M1A7K0_SOLTU, M1AIT2_SOLTU, M1AP15_SOLTU, M1BAA6_SOLTU, M1BBU4_SOLTU, M1BCN2_SOLTU, M1BCZ5_SOLTU, M1BJG9_SOLTU, M1BLM4_SOLTU, M1BQ55_SOLTU, M1BU30_SOLTU, M1C0P8_SOLTU, M1C4S4_SOLTU, M1C552_SOLTU, M1C711_SOLTU, M1C756_SOLTU, M1CD88_SOLTU, M1CHP5_SOLTU, M1CI22_SOLTU, M1CPV4_SOLTU, M1CPV6_SOLTU, M1CVE4_SOLTU, M1CXP4_SOLTU, M1D576_SOLTU, GDCSP, SHMT, GDCST, Q2XPX1_SOLTU
Glycine metabolic process, and Methylenetetrahydrofolate reductase: M0ZPT4_SOLTU, M0ZQ61_SOLTU, M1A0A3_SOLTU, M1A118_SOLTU, M1A7K0_SOLTU, M1AP15_SOLTU, M1BAA6_SOLTU, M1BBU4_SOLTU, M1BCN2_SOLTU, M1BCZ5_SOLTU, M1BLM4_SOLTU, M1BQ55_SOLTU, M1BU30_SOLTU, M1C0P8_SOLTU, M1C552_SOLTU, M1C711_SOLTU, M1C756_SOLTU, M1CD88_SOLTU, M1CHP5_SOLTU, M1CPV4_SOLTU, M1CPV6_SOLTU, M1CVE4_SOLTU, M1CXP4_SOLTU, M1D576_SOLTU, GDCSP, SHMT, GDCST, Q2XPX1_SOLTU
Glycine metabolic process, and Methylenetetrahydrofolate reductase: M0ZPT4_SOLTU, M0ZQ61_SOLTU, M1A0A3_SOLTU, M1A118_SOLTU, M1A7K0_SOLTU, M1AP15_SOLTU, M1BAA6_SOLTU, M1BBU4_SOLTU, M1BCN2_SOLTU, M1BCZ5_SOLTU, M1BLM4_SOLTU, M1BU30_SOLTU, M1C552_SOLTU, M1C756_SOLTU, M1CHP5_SOLTU, M1CVE4_SOLTU, M1CXP4_SOLTU, M1D576_SOLTU, GDCSP, SHMT, GDCST, Q2XPX1_SOLTU
Glycine metabolic process, and glycine:2-oxoglutarate aminotransferase activity: M0ZQ61_SOLTU, M1A0A3_SOLTU, M1AP15_SOLTU, M1BCN2_SOLTU, M1BLM4_SOLTU, M1BU30_SOLTU, M1CHP5_SOLTU, M1CVE4_SOLTU, GDCSP, GDCST, Q2XPX1_SOLTU
Glycine catabolic process, and glycine:2-oxoglutarate aminotransferase activity: M1AP15_SOLTU, M1BCN2_SOLTU, M1BU30_SOLTU, M1CVE4_SOLTU, GDCSP, GDCST
Alanine-glyoxylate transaminase activity, and FAD dependent oxidoreductase: M0ZQ61_SOLTU, M1A0A3_SOLTU, M1BLM4_SOLTU, M1CHP5_SOLTU, Q2XPX1_SOLTU
One carbon pool by folate: M1A118_SOLTU, M1A7K0_SOLTU, M1BAA6_SOLTU, M1BBU4_SOLTU, M1C552_SOLTU, M1C756_SOLTU, M1D576_SOLTU, SHMT
Mixed, incl. YgfZ/GcvT conserved site, and Stress responsive A/B Barrel Domain: M1BQ55_SOLTU, M1C0P8_SOLTU, M1C711_SOLTU, M1CD88_SOLTU, M1CPV4_SOLTU
Serine biosynthesis: M0ZMF8_SOLTU, M0ZRM5_SOLTU, M1AIT2_SOLTU, M1BJG9_SOLTU, M1C4S4_SOLTU
De novo IMP biosynthetic process, and Serine binding: M0ZKC3_SOLTU, M0ZKG9_SOLTU, M0ZMW1_SOLTU, M0ZNK9_SOLTU, M0ZQ41_SOLTU, M1AN98_SOLTU, M1AQP9_SOLTU, M1AV31_SOLTU, M1B0G4_SOLTU, M1B0G6_SOLTU, M1B0U3_SOLTU, M1B782_SOLTU, PURM, M1CBL9_SOLTU, M1CFN8_SOLTU, M1CN35_SOLTU, M1D8W1_SOLTU, M1DI12_SOLTU
De novo IMP biosynthetic process: M0ZKC3_SOLTU, M0ZMW1_SOLTU, M0ZNK9_SOLTU, M1AN98_SOLTU, M1AV31_SOLTU, M1B0G4_SOLTU, M1B0U3_SOLTU, M1B782_SOLTU, PURM, M1CBL9_SOLTU, M1CFN8_SOLTU, M1CN35_SOLTU, M1DI12_SOLTU
